UDP-alpha-D-glucuronate biosynthesis in Flagellimonas hymeniacidonis

Class: Nucleotide-sugar biosynthesis. Proteins placed by automatic annotation (unreviewed entries).

Sub-pathway: UDP-alpha-D-glucuronate from UDP-alpha-D-glucose
Step 1 of 1: UDP-glucose 6-dehydrogenase (EC 1.1.1.22). Genes: FVB32_02630 (A0A5C8V624), FVB32_15515 (A0A5C8V637)
  UDP-alpha-D-glucose + 2 NAD(+) + H2O = UDP-alpha-D-glucuronate + 2 NADH + 3 H(+) [RHEA:23596]
